Organism: Bos taurus

Receptors in cell-cell communication lists:
PECAM1 (Platelet endothelial cell adhesion molecule): listed by ConnectomeDB2025; inferred from the human pair; PMID 20194726

Ligand: CD177